Terpenoid backbone biosynthesis - Croceibacterium atlanticum
KEGG pathway aay00900
Organism: Croceibacterium atlanticum (Prokaryotes > Bacteria > Alphaproteobacteria > Croceibacterium)
Projected from a reference pathway through KEGG orthologs, so not all of it need apply to this organism.
Class: Metabolism > Metabolism of terpenoids and polyketides

C5 isoprenoid biosynthesis, non-mevalonate pathway (module M00096, partly present):
1. D-Glyceraldehyde 3-phosphate + Pyruvate <=> 1-Deoxy-D-xylulose 5-phosphate. Pyruvate + D-Glyceraldehyde 3-phosphate <=> 1-Deoxy-D-xylulose 5-phosphate + CO2 (R05636, EC 2.2.1.7). Catalysed by 1-deoxy-D-xylulose-5-phosphate synthase: dxs (WYH_02173).
2. 1-Deoxy-D-xylulose 5-phosphate => 2-C-Methyl-D-erythritol 4-phosphate. 2-C-Methyl-D-erythritol 4-phosphate + NADP+ <=> 1-Deoxy-D-xylulose 5-phosphate + NADPH + H+ (R05688, EC 1.1.1.267). Catalysed by 1-deoxy-D-xylulose-5-phosphate reductoisomerase: dxr (WYH_00833).
3. 2-C-Methyl-D-erythritol 4-phosphate => 4-(Cytidine 5'-diphospho)-2-C-methyl-D-erythritol. 2-C-Methyl-D-erythritol 4-phosphate + CTP <=> 4-(Cytidine 5'-diphospho)-2-C-methyl-D-erythritol + Diphosphate (R05633, EC 2.7.7.60). Catalysed by 2-C-methyl-D-erythritol 4-phosphate cytidylyltransferase / 2-C-methyl-D-erythritol 2,4-cyclodiphosphate synthase: ispDF (WYH_00558).
4. 4-(Cytidine 5'-diphospho)-2-C-methyl-D-erythritol => 2-Phospho-4-(cytidine 5'-diphospho)-2-C-methyl-D-erythritol. 4-(Cytidine 5'-diphospho)-2-C-methyl-D-erythritol + ATP <=> 2-Phospho-4-(cytidine 5'-diphospho)-2-C-methyl-D-erythritol + ADP (R05634, EC 2.7.1.148). Catalysed by 4-diphosphocytidyl-2-C-methyl-D-erythritol kinase: ispE (WYH_00674).
5. 2-Phospho-4-(cytidine 5'-diphospho)-2-C-methyl-D-erythritol => 2-C-Methyl-D-erythritol 2,4-cyclodiphosphate. 2-Phospho-4-(cytidine 5'-diphospho)-2-C-methyl-D-erythritol <=> 2-C-Methyl-D-erythritol 2,4-cyclodiphosphate + CMP (R05637, EC 4.6.1.12). Catalysed by 2-C-methyl-D-erythritol 4-phosphate cytidylyltransferase / 2-C-methyl-D-erythritol 2,4-cyclodiphosphate synthase: ispDF.
6. 2-C-Methyl-D-erythritol 2,4-cyclodiphosphate => 1-Hydroxy-2-methyl-2-butenyl 4-diphosphate. 2-C-Methyl-D-erythritol 2,4-cyclodiphosphate + 2 Reduced ferredoxin <=> 1-Hydroxy-2-methyl-2-butenyl 4-diphosphate + H2O + 2 Oxidized ferredoxin (R08689, EC 1.17.7.1). Catalysed by (E)-4-hydroxy-3-methylbut-2-enyl-diphosphate synthase: ispG (WYH_01620). Alternatively: 1-Hydroxy-2-methyl-2-butenyl 4-diphosphate + H2O + Oxidized flavodoxin <=> 2-C-Methyl-D-erythritol 2,4-cyclodiphosphate + Reduced flavodoxin (R10859, EC 1.17.7.3). Catalysed by (E)-4-hydroxy-3-methylbut-2-enyl-diphosphate synthase: ispG.
7. 1-Hydroxy-2-methyl-2-butenyl 4-diphosphate => Isopentenyl diphosphate. 1-Hydroxy-2-methyl-2-butenyl 4-diphosphate + 2 Reduced ferredoxin + 2 H+ <=> Isopentenyl diphosphate + 2 Oxidized ferredoxin + H2O (R05884, EC 1.17.7.4). Catalysed by 4-hydroxy-3-methylbut-2-en-1-yl diphosphate reductase: ispH (WYH_01393).
8. Isopentenyl diphosphate <=> Dimethylallyl diphosphate. Reaction R01123. No gene is listed for this step.

C10-C20 isoprenoid biosynthesis, bacteria (module M00364, partly present):
1. Dimethylallyl diphosphate + Isopentenyl diphosphate => Geranyl diphosphate. Dimethylallyl diphosphate + Isopentenyl diphosphate <=> Diphosphate + Geranyl diphosphate (R01658, EC 2.5.1.1). Catalysed by farnesyl diphosphate synthase: WYH_00402.
2. Geranyl diphosphate + Isopentenyl diphosphate => trans,trans-Farnesyl diphosphate. Geranyl diphosphate + Isopentenyl diphosphate <=> Diphosphate + trans,trans-Farnesyl diphosphate (R02003, EC 2.5.1.10). Catalysed by farnesyl diphosphate synthase: WYH_00402.
3. trans,trans-Farnesyl diphosphate + Isopentenyl diphosphate => Geranylgeranyl diphosphate. Reaction R02061. No gene is listed for this step.

Further reactions:
  Acetyl-CoA <=> Acetoacetyl-CoA. 2 Acetyl-CoA <=> CoA + Acetoacetyl-CoA (R00238, EC 2.3.1.9). Catalysed by acetyl-CoA C-acetyltransferase: thlA (WYH_00636).
  1-Hydroxy-2-methyl-2-butenyl 4-diphosphate => Dimethylallyl diphosphate. Dimethylallyl diphosphate + 2 Oxidized ferredoxin + H2O <=> 1-Hydroxy-2-methyl-2-butenyl 4-diphosphate + 2 Reduced ferredoxin + 2 H+ (R08210, EC 1.17.7.4). Catalysed by 4-hydroxy-3-methylbut-2-en-1-yl diphosphate reductase: ispH.
  trans,trans-Farnesyl diphosphate => di-trans,poly-cis-Undecaprenyl diphosphate. trans,trans-Farnesyl diphosphate + 8 Isopentenyl diphosphate <=> di-trans,poly-cis-Undecaprenyl diphosphate + 8 Diphosphate (R06447, EC 2.5.1.31). Catalysed by undecaprenyl diphosphate synthase: uppS (WYH_00835).
  trans,trans-Farnesyl diphosphate => all-trans-Octaprenyl diphosphate. trans,trans-Farnesyl diphosphate + 5 Isopentenyl diphosphate <=> all-trans-Octaprenyl diphosphate + 5 Diphosphate (R09248, EC 2.5.1.90). Catalysed by octaprenyl-diphosphate synthase: ispB (WYH_00868).
